Pathway: Amino sugar and nucleotide sugar metabolism - Spiroplasma alleghenense
KEGG pathway salx00520
Organism: Spiroplasma alleghenense (Prokaryotes > Bacteria > Mycoplasmatota > Spiroplasma)
The steps and any description are KEGG's general ones. This genome's genes are matched to them by orthology.
Class: Metabolism > Glycan biosynthesis and metabolism

UDP-Glc biosynthesis, Glc => UDP-Glc (module M00549, partly present)
(1) alpha-D-Glucose => alpha-D-Glucose 6-phosphate. ATP + alpha-D-Glucose <=> ADP + alpha-D-Glucose 6-phosphate (R01786, EC 2.7.1.2). Catalysed by glucokinase: glk (SALLE_v1c05130).
(2) alpha-D-Glucose 6-phosphate <=> D-Glucose 1-phosphate. D-Glucose 1-phosphate <=> alpha-D-Glucose 6-phosphate (R00959, EC 5.4.2.2). Catalysed by phosphoglucomutase: manB (SALLE_v1c03860).
(3) D-Glucose 1-phosphate <=> UDP-glucose. Reaction R00289. No gene is listed for this step.

Further reactions
- D-Fructose 6-phosphate <=> D-Mannose 6-phosphate. D-Mannose 6-phosphate <=> D-Fructose 6-phosphate (R00772, EC 5.3.1.8). Catalysed by mannose-6-phosphate isomerase: manA (SALLE_v1c00980).
- D-Glucosamine 6-phosphate => D-Fructose 6-phosphate. D-Glucosamine 6-phosphate + H2O <=> D-Fructose 6-phosphate + Ammonia (R00765, EC 3.5.99.6). Catalysed by glucosamine-6-phosphate deaminase: nagB (SALLE_v1c07940).
- Chitin => N-Acetyl-D-glucosamine. Chitin + H2O <=> N-Acetyl-D-glucosamine + Chitin (R01206, EC 3.2.1.14). Catalysed by bifunctional chitinase/lysozyme: chiA (SALLE_v1c02650).
- N-Acetyl-D-glucosamine 6-phosphate => D-Glucosamine 6-phosphate. N-Acetyl-D-glucosamine 6-phosphate + H2O <=> D-Glucosamine 6-phosphate + Acetate (R02059, EC 3.5.1.25). Catalysed by N-acetylglucosamine-6-phosphate deacetylase: nagA (SALLE_v1c05330).
- N-Acetyl-D-glucosamine => N-Acetyl-D-glucosamine 6-phosphate. Protein N(pi)-phospho-L-histidine + N-Acetyl-D-glucosamine <=> Protein histidine + N-Acetyl-D-glucosamine 6-phosphate (R05199, EC 2.7.1.193). Catalysed by sugar PTS system EIIA component: crr (SALLE_v1c01060); N-acetylglucosamine PTS system EIICBA or EIICB component: nagE (SALLE_v1c04620), nagE (SALLE_v1c10430).
- Chitin => Chitobiose. Chitin + H2O <=> Chitobiose + Chitin (R02334, EC 3.2.1.14). Catalysed by bifunctional chitinase/lysozyme: chiA.
- N-Acetylmuramic acid 6-phosphate <=> N-Acetyl-D-glucosamine 6-phosphate. (R)-Lactate + N-Acetyl-D-glucosamine 6-phosphate <=> N-Acetylmuramic acid 6-phosphate + H2O (R08555, EC 4.2.1.126). Catalysed by N-acetylmuramic acid 6-phosphate etherase: murQ (SALLE_v1c08530).
- N-Acetylmuramate => N-Acetylmuramic acid 6-phosphate. N-Acetylmuramate + Protein N(pi)-phospho-L-histidine <=> N-Acetylmuramic acid 6-phosphate + Protein histidine (R08559, EC 2.7.1.192). Catalysed by sugar PTS system EIIA component: crr; N-acetylmuramic acid PTS system EIICB component: murP (SALLE_v1c08540).
- alpha-D-Glucose 6-phosphate <=> beta-D-Fructose 6-phosphate (R02740, EC 5.3.1.9). Catalysed by glucose-6-phosphate isomerase: pgi (SALLE_v1c06440).
- alpha-D-Glucose 6-phosphate <=> D-Fructose 6-phosphate (R13199, EC 5.3.1.9). Catalysed by glucose-6-phosphate isomerase: pgi.
- D-Fructose => D-Fructose 6-phosphate. ATP + D-Fructose <=> ADP + D-Fructose 6-phosphate (R00760, EC 2.7.1.4). Catalysed by fructokinase: scrK (SALLE_v1c11140).
- D-Glucose => alpha-D-Glucose 6-phosphate. Protein N(pi)-phospho-L-histidine + D-Glucose <=> Protein histidine + alpha-D-Glucose 6-phosphate (R02738, EC 2.7.1.199). Catalysed by sugar PTS system EIIA component: crr; glucose PTS system EIICB or EIICBA component: ptsG (SALLE_v1c05270).
